LPS lipid A biosynthesis in Desulfuribacillus alkaliarsenatis

Class: Bacterial outer membrane biogenesis. Proteins placed by automatic annotation (unreviewed entries).

Member: glucosamine-1-phosphate N-acetyltransferase (EC 2.3.1.157); UDP-N-acetylglucosamine diphosphorylase (EC 2.7.7.23). Genes: glmU (BHF68_11690, A0A1E5FYU7)
  alpha-D-glucosamine 1-phosphate + acetyl-CoA = N-acetyl-alpha-D-glucosamine 1-phosphate + CoA + H(+) [RHEA:13725]
  N-acetyl-alpha-D-glucosamine 1-phosphate + UTP + H(+) = UDP-N-acetyl-alpha-D-glucosamine + diphosphate [RHEA:13509]
